DNA replication - Trichogramma pretiosum
KEGG pathway tpre03030
Organism: Trichogramma pretiosum (Eukaryotes > Animals > Insects > Hymenoptera)
Genes are placed on KEGG's reference pathway by orthology. The organism may not use every step.
Class: Genetic Information Processing > Replication and repair

Genes:
* mtSSB (106654192): single-stranded DNA-binding protein, mitochondrial [K03111]
* 111693658: uncharacterized protein LOC111693658 [K03469; EC 3.1.26.4]
* rnh1 (106651131): ribonuclease H1 isoform X1 [K03469; EC 3.1.26.4]
* RpA-70 (106651807): replication protein A 70 kDa DNA-binding subunit [K07466]
* PCNA (106649266): proliferating cell nuclear antigen [K04802]
* Dna2 (106659139): DNA replication ATP-dependent helicase/nuclease DNA2 [K10742; EC 5.6.2.3, 3.1.-.-]
* Fen1 (106657342): flap endonuclease 1 isoform X1 [K04799; EC 3.1.-.-]
* DNAlig1 (106654303): DNA ligase 1 [K10747; EC 6.5.1.1, 6.5.1.6, 6.5.1.7]
* DNApol-alpha180 (106651418): DNA polymerase alpha catalytic subunit [K02320; EC 2.7.7.7]
* DNApol-alpha73 (106653847): DNA polymerase alpha subunit B [K02321]
* 106651671: DNA primase small subunit-like [K02684; EC 2.7.7.102]
* DNApol-alpha50 (106654449): DNA primase small subunit [K02684; EC 2.7.7.102]
* 106657464: DNA primase small subunit-like [K02684; EC 2.7.7.102]
* 106648987: DNA primase large subunit-like [K02685]
* 106659356: probable DNA primase large subunit isoform X1 [K02685]
* DNApol-delta (106654197): DNA polymerase delta catalytic subunit isoform X1 [K02327; EC 2.7.7.7]
* 106649419: DNA polymerase delta small subunit-like [K02328]
* 106656752: DNA polymerase delta small subunit-like [K02328]
* 106660287: DNA polymerase delta subunit 3-like [K03504]
* DNApol-epsilon255 (106660210): DNA polymerase epsilon catalytic subunit A [K02324; EC 2.7.7.7]
* DNApol-epsilon58 (106656273): DNA polymerase epsilon subunit 2 [K02325; EC 2.7.7.7]
* Chrac-14 (106648964): DNA polymerase epsilon subunit 3 [K02326; EC 2.7.7.7]
* Chrac-16 (106659183): chromatin accessibility complex protein 1 [K03506; EC 2.7.7.7]
* PolE4 (106650539): nuclear transcription factor Y subunit C-2 [K03506; EC 2.7.7.7]
* Mcm2 (106654145): DNA replication licensing factor Mcm2 [K02540; EC 5.6.2.3]
* Mcm3 (106653261): DNA replication licensing factor Mcm3 [K02541; EC 5.6.2.3]
* dpa (106648187): DNA replication licensing factor MCM4 [K02212; EC 5.6.2.3]
* Mcm5 (106652299): DNA replication licensing factor Mcm5 [K02209; EC 5.6.2.3]
* Mcm6 (106656943): DNA replication licensing factor Mcm6 [K02542; EC 5.6.2.3]
* Mcm7 (106659504): DNA replication licensing factor Mcm7 [K02210; EC 5.6.2.3]
* 106657015: replication protein A 32 kDa subunit-A-like [K10739]
* 106657355: replication protein A 32 kDa subunit-like [K10739]
* 106652092: uncharacterized protein LOC106652092 [K10740]
* Gnf1 (106655183): replication factor C subunit 1 [K10754]
* 106654833: replication factor C subunit 4 [K10755]
* RfC4 (106656068): replication factor C subunit 2 [K10755]
* RfC3 (106654888): replication factor C subunit 5 [K10756]
* RfC38 (106655330): replication factor C subunit 3 [K10756]
* 106651578: ribonuclease H2 subunit A [K10743; EC 3.1.26.4]
* 106655306: ribonuclease H2 subunit B [K10744]
* 106657000: ribonuclease H2 subunit C [K10745]
